Retinal dehydrogenase 1 (ALdehyde deHydrogenase, alh-1, UniProt Q20780)

Organism: Caenorhabditis elegans
Copies in the complex: 4

Reactions catalysed
9-cis-Retinal + NAD + Water => 9-cis-Retinoic acid + NADH
Vitamin A + NAD + Water => all-trans-Retinoic acid + NADH